Glycine biosynthesis in Candidatus Campylobacter infans

Class: Amino-acid biosynthesis. Proteins placed by automatic annotation (unreviewed entries).

Sub-pathway: glycine from L-serine
Step 1 of 1: glycine hydroxymethyltransferase (EC 2.1.2.1). Genes: glyA (CINF_0218, A0A7H9CF09)
  (6R)-5,10-methylene-5,6,7,8-tetrahydrofolate + glycine + H2O = (6S)-5,6,7,8-tetrahydrofolate + L-serine [RHEA:15481]
